Sulfur metabolism in Andreprevotia chitinilytica DSM 18519
Subsystem of EMBL GEMs Andreprevotia chitinilytica DSM 18519, a genome-scale metabolic model of Andreprevotia chitinilytica DSM 18519. It holds 4 reactions and 2 genes.
The model file names no subsystems; reactions are grouped by the subsystem or pathway that their identifiers have in BiGG, VMH, KEGG or MetaCyc, so a group may be only a fragment of its pathway.

- Adenosine 5'-phosphosulfate + Reduced thioredoxin → AMP + 2 H+ + Sulfite + Oxidized thioredoxin in the cytosol. Adenosine 5'-phosphosulfate reductase; (EC 1.8.4.10), encoded by WP_035057359.1.
- Reduced FMN + O2 + Taurine → Aminoacetaldehyde + FMN + H+ + H2O + Sulfite in the cytosol. FMNH2 dependent monooxygenase, encoded by WP_035061377.1.
- Aminoacetaldehyde + H2O + NAD+ → Glycine + 2 H+ + NADH in the cytosol. Aminoacetaldehyde oxidation, no gene assigned.
- 3 H2O + 3 NADP+ + Methanethiol ⇌ 4 H+ + Methanesulfonate + 3 NADPH in the cytosol. Metanesulfonate reductase  NADPH2 (EC 1.8.2.2), no gene assigned.